Organism: Trinickia soli. Proteins placed by automatic annotation (unreviewed entries).

Sub-pathway: L-serine from 3-phospho-D-glycerate
Step 2 of 3: phosphoserine transaminase (EC 2.6.1.52). Genes: serC (C0Z19_12760, A0A2N7W5V3)
  O-phospho-L-serine + 2-oxoglutarate = 3-phosphooxypyruvate + L-glutamate [RHEA:14329]
  4-(phosphooxy)-L-threonine + 2-oxoglutarate = (R)-3-hydroxy-2-oxo-4-phosphooxybutanoate + L-glutamate [RHEA:16573]
Step 3 of 3: phosphoserine phosphatase (EC 3.1.3.3). Genes: serB (C0Z19_02820, A0A2N7WE27)
  O-phospho-L-serine + H2O = L-serine + phosphate [RHEA:21208]
  O-phospho-D-serine + H2O = D-serine + phosphate [RHEA:24873]

Pathway: L-serine biosynthesis (amino-acid biosynthesis) in Trinickia soli.
